Carbohydrate metabolism > sucrose metabolism > degradation > invertase activities > acid beta-fructofuranosidase (VIN)
Phyllostachys edulis, MapMan bin assignment (PLAZA 5.0)

Identifier: 3.1.4.1.2
Parent bin: Carbohydrate metabolism > sucrose metabolism > degradation > invertase activities

Genes assigned to this bin (5):
- PH02Gene09732
- PH02Gene02057
- PH02Gene09580
- PH02Gene20078
- PH02Gene05689
